Dimethylallyl diphosphate biosynthesis in Tolypothrix tenuis PCC 7101

Class: Isoprenoid biosynthesis. Proteins placed by automatic annotation (unreviewed entries).

Sub-pathway: dimethylallyl diphosphate from (2E)-4-hydroxy-3-methylbutenyl diphosphate
Step 1 of 1: 4-hydroxy-3-methylbut-2-enyl diphosphate reductase (EC 1.17.7.4). Genes: ispH (NIES37_23480, A0A1Z4MY71)
  dimethylallyl diphosphate + 2 oxidized [2Fe-2S]-[ferredoxin] + H2O = (2E)-4-hydroxy-3-methylbut-2-enyl diphosphate + 2 reduced [2Fe-2S]-[ferredoxin] + 2 H(+) [RHEA:24825]
  isopentenyl diphosphate + 2 oxidized [2Fe-2S]-[ferredoxin] + H2O = (2E)-4-hydroxy-3-methylbut-2-enyl diphosphate + 2 reduced [2Fe-2S]-[ferredoxin] + 2 H(+) [RHEA:24488]
